Pathway: Base excision repair - Arcanobacterium canis
KEGG pathway acas03410
Organism: Arcanobacterium canis (Prokaryotes > Bacteria > Actinomycetota > Arcanobacterium)
Projected from a reference pathway through KEGG orthologs, so not all of it need apply to this organism.
Class: Genetic Information Processing > Replication and repair

Genes
nth (P7079_00730): endonuclease III [K10773; EC 3.2.2.-, 4.2.99.18]
P7079_01065: uracil-DNA glycosylase [K03648; EC 3.2.2.27]
P7079_06890: A/G-specific adenine glycosylase [K03575; EC 3.2.2.31]
P7079_02440: exodeoxyribonuclease III [K01142; EC 3.1.11.2]
P7079_07310: exodeoxyribonuclease III [K01142; EC 3.1.11.2]
polA (P7079_04045): DNA polymerase I [K02335; EC 2.7.7.7]
ligA (P7079_05950): NAD-dependent DNA ligase LigA [K01972; EC 6.5.1.2]
